Pathway: Tryptophan metabolism - Gordonia polyisoprenivorans
KEGG pathway gpo00380
Organism: Gordonia polyisoprenivorans (Prokaryotes > Bacteria > Actinomycetota > Gordonia)
Genes are placed on KEGG's reference pathway by orthology. The organism may not use every step.
Class: Metabolism > Amino acid metabolism

Reactions:
* 3-Hydroxyanthranilate => Cinnavalininate. 2 3-Hydroxyanthranilate + 4 Oxygen <=> Cinnavalininate + 2 Superoxide + 2 Hydrogen peroxide + 2 H+ (R02670, EC 1.11.1.21, 1.11.1.6). Catalysed by catalase: katA (GPOL_c46020); catalase-peroxidase: GPOL_174p01220.
* Indole-3-acetaldehyde => Indole-3-acetate. Indole-3-acetaldehyde + NAD+ + H2O <=> Indole-3-acetate + NADH + H+ (R02678, EC 1.2.1.3). Catalysed by aldehyde dehydrogenase (NAD+): GPOL_c02580, dhaS1 (GPOL_c14710), GPOL_c37100, GPOL_c42530.
* (Indol-3-yl)acetamide => Indole-3-acetate. (Indol-3-yl)acetamide + H2O <=> Indole-3-acetate + Ammonia (R03096, EC 3.5.1.4). Catalysed by amidase: amdA1 (GPOL_c06970), GPOL_c08660, amdA2 (GPOL_c26750), amiE (GPOL_c29370), GPOL_c43780.
* 3-Indoleacetonitrile => (Indol-3-yl)acetamide. (Indol-3-yl)acetamide <=> 3-Indoleacetonitrile + H2O (R04020, EC 4.2.1.84). Catalysed by nitrile hydratase subunit alpha: nthA (GPOL_c06980); nitrile hydratase subunit beta: nthB (GPOL_c06990).
* 3-Hydroxykynurenamine => 4,8-Dihydroxyquinoline. 3-Hydroxykynurenamine + Oxygen <=> 4,8-Dihydroxyquinoline + Ammonia + Hydrogen peroxide (R04907, EC 1.4.3.4). Catalysed by monoamine oxidase: GPOL_c18690.
* 2-Oxoadipate => Glutaryl-CoA. 2-Oxoadipate + CoA + NAD+ <=> Glutaryl-CoA + CO2 + NADH + H+ (R01933, EC 1.2.1.-). Catalysed by dihydrolipoyl dehydrogenase: GPOL_c09230.
* Glutaryl-CoA => Crotonoyl-CoA. Glutaryl-CoA + Electron-transferring flavoprotein <=> Crotonoyl-CoA + Reduced electron-transferring flavoprotein + CO2 (R02488, EC 1.3.8.6). Catalysed by glutaryl-CoA dehydrogenase: GPOL_c39570, GPOL_c42440.
* Crotonoyl-CoA => (S)-3-Hydroxybutanoyl-CoA. (S)-3-Hydroxybutanoyl-CoA <=> Crotonoyl-CoA + H2O (R03026, EC 4.2.1.17). Catalysed by enoyl-CoA hydratase: GPOL_c30630, GPOL_c46770; 3-hydroxyacyl-CoA dehydrogenase / enoyl-CoA hydratase / 3-hydroxybutyryl-CoA epimerase: GPOL_c05470.
* (S)-3-Hydroxybutanoyl-CoA => Acetoacetyl-CoA. (S)-3-Hydroxybutanoyl-CoA + NAD+ <=> Acetoacetyl-CoA + NADH + H+ (R01975, EC 1.1.1.35). Catalysed by 3-hydroxyacyl-CoA dehydrogenase / enoyl-CoA hydratase / 3-hydroxybutyryl-CoA epimerase: GPOL_c05470.
* Acetoacetyl-CoA => Acetyl-CoA. 2 Acetyl-CoA <=> CoA + Acetoacetyl-CoA (R00238, EC 2.3.1.9). Catalysed by acetyl-CoA C-acetyltransferase: GPOL_c05460, fadI (GPOL_c05990), fadA1 (GPOL_c14950), thlA1 (GPOL_c18410), thlA3 (GPOL_c38960), thlA4 (GPOL_c40330), GPOL_c42790, GPOL_c45480.
* 5-Hydroxykynurenamine => 4,6-Dihydroxyquinoline. 5-Hydroxykynurenamine + H2O + Oxygen <=> 4,6-Dihydroxyquinoline + Ammonia + Hydrogen peroxide + H2O (R04908, EC 1.4.3.4). Catalysed by monoamine oxidase: GPOL_c18690.
* Serotonin => 5-Hydroxyindoleacetaldehyde. Serotonin + H2O + Oxygen <=> 5-Hydroxyindoleacetaldehyde + Ammonia + Hydrogen peroxide (R02908, EC 1.4.3.4). Catalysed by monoamine oxidase: GPOL_c18690.
* 5-Hydroxyindoleacetaldehyde => 5-Hydroxyindoleacetate. 5-Hydroxyindoleacetaldehyde + NAD+ + H2O <=> 5-Hydroxyindoleacetate + H+ + NADH (R04903, EC 1.2.1.3). Catalysed by aldehyde dehydrogenase (NAD+): GPOL_c02580, dhaS1, GPOL_c37100, GPOL_c42530.
* Tryptamine => Indole-3-acetaldehyde. Tryptamine + H2O + Oxygen <=> Indole-3-acetaldehyde + Ammonia + Hydrogen peroxide (R02173, EC 1.4.3.4). Catalysed by monoamine oxidase: GPOL_c18690.

Compounds on the reference map, across all species:
Acetyl-CoA; L-Tryptophan; Anthranilate; 2-Oxoadipate; L-Kynurenine; Indolepyruvate; Acetoacetyl-CoA; Tryptamine; Indole; Glutaryl-CoA; 3-Hydroxyanthranilate; Indole-3-acetaldehyde; 5-Hydroxy-L-tryptophan; Serotonin; Crotonoyl-CoA; Indole-3-acetate; Indole-3-ethanol; N-Acetylserotonin; 7,8-Dihydroxykynurenate; (S)-3-Hydroxybutanoyl-CoA; 7,8-Dihydro-7,8-dihydroxykynurenate; 4-(2-Aminophenyl)-2,4-dioxobutanoate; Melatonin; 4-Hydroxy-2-quinolinecarboxylic acid; 2-Aminophenol; 2-Aminophenoxazin-3-one; N-Acetylisatin; 2-Aminomuconate; N-Acetylindoxyl; Xanthurenic acid; (Indol-3-yl)acetamide; L-Formylkynurenine; 2,3-Dihydroxyindole; Indole-3-acetaldehyde oxime; 3-Indoleacetonitrile; 3-Hydroxy-L-kynurenine; (Indol-3-yl)glycolaldehyde; gamma-Oxalocrotonate; 2-Formylaminobenzaldehyde; Quinolinate; 2-Aminomuconate semialdehyde; 2-Amino-3-carboxymuconate semialdehyde; 5-Hydroxyindoleacetaldehyde; 5-Hydroxyindoleacetate; 3-Hydroxykynurenamine; 4,8-Dihydroxyquinoline; 5-Hydroxykynurenamine; 4,6-Dihydroxyquinoline; Cinnavalininate; 5-(3'-Carboxy-3'-oxopropenyl)-4,6-dihydroxypicolinate; Formyl-N-acetyl-5-methoxykynurenamine; 6-Hydroxymelatonin; 3-Methylindolepyruvate; 4-(2-Amino-3-hydroxyphenyl)-2,4-dioxobutanoate; 5-Hydroxyindolepyruvate; Formyl-5-hydroxykynurenamine; 5-Hydroxy-N-formylkynurenine; 5-Hydroxykynurenine; 4-(2-Amino-5-hydroxyphenyl)-2,4-dioxobutanoate; Formylanthranilate; 5-(2'-Formylethyl)-4,6-dihydroxypicolinate; 5-(2'-Carboxyethyl)-4,6-dihydroxypicolinate; 5-(3'-Carboxy-3'-oxopropyl)-4,6-dihydroxypicolinate; Indoxyl; 5-Methoxytryptamine; 5-Methoxyindoleacetate; 6-Hydroxykynurenate; 8-Methoxykynurenate; 3-Methoxyanthranilate; 5-Hydroxyindoleacetylglycine; 3-Methyldioxyindole; 2-Formaminobenzoylacetate; Glucobrassicin; N-Methylserotonin; N-Methyltryptamine; Skatole; Picolinic acid; Indolylmethylthiohydroximate; Indolylmethyl-desulfoglucosinolate; S-(Indolylmethylthiohydroximoyl)-L-cysteine; N-Hydroxyl-tryptamine; (R)-(Indol-3-yl)lactate; 2-Oxoindole-3-acetate

Related pathways:
* Glycolysis / Gluconeogenesis; Benzoate degradation; Phenylalanine, tyrosine and tryptophan biosynthesis; Aminobenzoate degradation; Nicotinate and nicotinamide metabolism
